Organism: Triticum dicoccoides
Source: MapMan bin assignment (PLAZA 5.0)

UBP deubiquitinase activities (54):
- LOC119323369 (ubiquitin carboxyl-terminal hydrolase 23-like)
- LOC119295814 (ubiquitin carboxyl-terminal hydrolase 5-like)
- TRIDC7AG033410
- LOC119364457 (ubiquitin carboxyl-terminal hydrolase 4-like)
- LOC119335643 (ubiquitin carboxyl-terminal hydrolase 19-like)
- LOC119324369 (ubiquitin carboxyl-terminal hydrolase 15-like)
- TRIDC2BG078660
- LOC119355331 (ubiquitin carboxyl-terminal hydrolase 4-like)
- TRIDC2AG072460
- LOC119277140 (ubiquitin carboxyl-terminal hydrolase 13-like)
- TRIDC6AG053590
- LOC119334666 (ubiquitin carboxyl-terminal hydrolase 17-like)
- LOC119310983 (ubiquitin carboxyl-terminal hydrolase 2-like)
- TRIDC6AG028430
- TRIDC4BG028570
- LOC119287686 (ubiquitin carboxyl-terminal hydrolase 3-like)
- LOC119316938 (ubiquitin carboxyl-terminal hydrolase 4-like)
- TRIDC2BG039010
- LOC119269154 (ubiquitin carboxyl-terminal hydrolase 13-like)
- LOC119341473 (ubiquitin carboxyl-terminal hydrolase 16-like)
- LOC119294713 (uncharacterized LOC119294713)
- TRIDC7BG024430
- LOC119363768 (ubiquitin carboxyl-terminal hydrolase 8-like)
- LOC119291409 (ubiquitin carboxyl-terminal hydrolase 26-like)
- TRIDC5BG040600
- LOC119267381 (ubiquitin carboxyl-terminal hydrolase 9-like)
- TRIDC7AG069740
- LOC119354526 (ubiquitin carboxyl-terminal hydrolase 8-like)
- LOC119355157 (ubiquitin carboxyl-terminal hydrolase 27-like)
- TRIDC7BG064180
- TRIDC4BG064210
- LOC119362598 (ubiquitin carboxyl-terminal hydrolase 24-like)
- LOC119338835 (ubiquitin carboxyl-terminal hydrolase 16-like)
- TRIDC5BG004140
- LOC119327466 (ubiquitin carboxyl-terminal hydrolase 16-like)
- LOC119297457 (ubiquitin carboxyl-terminal hydrolase 17-like)
- LOC119291724 (ubiquitin carboxyl-terminal hydrolase 3-like)
- LOC119268160 (ubiquitin carboxyl-terminal hydrolase 6-like)
- LOC119364284 (ubiquitin carboxyl-terminal hydrolase 27-like)
- TRIDC4AG025240
- LOC119284760 (ubiquitin carboxyl-terminal hydrolase 26-like)
- LOC119333446 (ubiquitin carboxyl-terminal hydrolase 16-like)
- LOC119302179 (ubiquitin carboxyl-terminal hydrolase 1-like)
- LOC119285659 (ubiquitin carboxyl-terminal hydrolase 5-like)
- TRIDC5BG019640
- TRIDC5AG004000
- LOC119329348 (ubiquitin carboxyl-terminal hydrolase 23-like)
- TRIDC5AG016510
- TRIDC6BG034590
- LOC119275983 (ubiquitin carboxyl-terminal hydrolase 6-like)
- LOC119331012 (ubiquitin carboxyl-terminal hydrolase 9-like)
- LOC119336883 (ubiquitin carboxyl-terminal hydrolase 23-like)
- TRIDC2AG034050
- LOC119353457 (ubiquitin carboxyl-terminal hydrolase 24-like)

OTU deubiquitinase activities (30):
- LOC119357018 (OVARIAN TUMOR DOMAIN-containing deubiquitinating enzyme 7-like)
- LOC119366284 (OVARIAN TUMOR DOMAIN-containing deubiquitinating enzyme 7-like)
- LOC119318552 (OVARIAN TUMOR DOMAIN-containing deubiquitinating enzyme 12-like)
- TRIDC5BG083350
- LOC119355100 (OVARIAN TUMOR DOMAIN-containing deubiquitinating enzyme 6-like)
- TRIDC6BG006710
- TRIDC7BG025610
- LOC119324595 (OVARIAN TUMOR DOMAIN-containing deubiquitinating enzyme 2-like)
- LOC119330489 (OVARIAN TUMOR DOMAIN-containing deubiquitinating enzyme 1-like)
- LOC119355040 (OVARIAN TUMOR DOMAIN-containing deubiquitinating enzyme 12-like)
- LOC119307583 (OVARIAN TUMOR DOMAIN-containing deubiquitinating enzyme 5-like)
- LOC119323956 (OVARIAN TUMOR DOMAIN-containing deubiquitinating enzyme 11-like)
- LOC119364226 (OVARIAN TUMOR DOMAIN-containing deubiquitinating enzyme 6-like)
- TRIDC5BG005400
- LOC119312265 (OVARIAN TUMOR DOMAIN-containing deubiquitinating enzyme 4-like)
- TRIDC4BG061300
- TRIDC2AG027030
- LOC119285219 (OVARIAN TUMOR DOMAIN-containing deubiquitinating enzyme 3-like)
- LOC119339950 (OVARIAN TUMOR DOMAIN-containing deubiquitinating enzyme 11-like)
- TRIDC6AG019560
- LOC119324706 (OVARIAN TUMOR DOMAIN-containing deubiquitinating enzyme 12-like)
- TRIDC2AG005180
- LOC119290883 (OVARIAN TUMOR DOMAIN-containing deubiquitinating enzyme 3-like)
- LOC119315422 (OVARIAN TUMOR DOMAIN-containing deubiquitinating enzyme 2-like)
- TRIDC4AG047700
- LOC119364168 (OVARIAN TUMOR DOMAIN-containing deubiquitinating enzyme 12-like)
- LOC119277845 (OVARIAN TUMOR DOMAIN-containing deubiquitinating enzyme 4-like)
- TRIDC5AG010230
- TRIDC5AG064120
- LOC119330510 (OVARIAN TUMOR DOMAIN-containing deubiquitinating enzyme 11-like)

UCH deubiquitinase activities (10):
- TRIDC6AG020380
- LOC119318594 (ubiquitin carboxyl-terminal hydrolase 2-like)
- TRIDC2BG082230
- LOC119317315 (ubiquitin carboxyl-terminal hydrolase 3-like)
- TRIDC2AG056780
- TRIDC6BG026350
- LOC119365105 (ubiquitin carboxyl-terminal hydrolase 3-like)
- TRIDC6BG069940
- LOC119352303 (ubiquitin carboxyl-terminal hydrolase 3-like)
- LOC119323439 (ubiquitin carboxyl-terminal hydrolase 3-like)

MapMan bin: Protein homeostasis > ubiquitin-proteasome system > ubiquitin-fold protein deconjugation > ubiquitin deconjugation
Identifier: 19.2.3.1
Parent bin: Protein homeostasis > ubiquitin-proteasome system > ubiquitin-fold protein deconjugation
Child terms with annotated genes: Protein homeostasis > ubiquitin-proteasome system > ubiquitin-fold protein deconjugation > ubiquitin deconjugation > UBP deubiquitinase activities (54); Protein homeostasis > ubiquitin-proteasome system > ubiquitin-fold protein deconjugation > ubiquitin deconjugation > OTU deubiquitinase activities (30); Protein homeostasis > ubiquitin-proteasome system > ubiquitin-fold protein deconjugation > ubiquitin deconjugation > UCH deubiquitinase activities (10)
